Organism: Bradyrhizobium neotropicale. Proteins placed by automatic annotation (unreviewed entries).

Sub-pathway: succinate from succinyl-CoA (ligase route)
Step 1 of 1: succinate--CoA ligase (ADP-forming) (EC 6.2.1.5); succinate--CoA ligase (GDP-forming) (EC 6.2.1.4). Genes: sucD (AXW67_09265, A0A176ZC49)
  succinate + ATP + CoA = succinyl-CoA + ADP + phosphate [RHEA:17661]
  GTP + succinate + CoA = succinyl-CoA + GDP + phosphate [RHEA:22120]
Step 1 of 1: succinate--CoA ligase (ADP-forming) (EC 6.2.1.5); succinate--CoA ligase (GDP-forming) (EC 6.2.1.4); malate--CoA ligase (EC 6.2.1.9). Genes: sucC (AXW67_09255, A0A176ZB12)
  succinate + ATP + CoA = succinyl-CoA + ADP + phosphate [RHEA:17661]
  GTP + succinate + CoA = succinyl-CoA + GDP + phosphate [RHEA:22120]
  (S)-malate + ATP + CoA = (S)-malyl-CoA + ADP + phosphate [RHEA:26193]

Sub-pathway: fumarate from succinate (eukaryal route)
Step 1 of 1: succinate dehydrogenase (EC 1.3.5.1). Genes: AXW67_08945 (A0A176Z9I5), AXW67_08950 (A0A176ZBM9)
  a quinone + succinate = fumarate + a quinol [RHEA:40523]

Sub-pathway: (S)-malate from fumarate
Step 1 of 1: fumarate hydratase (EC 4.2.1.2). Genes: fumC (AXW67_05770, A0A176ZE23), fumC (AXW67_37005, A0A176ZFD0)
  (S)-malate = fumarate + H2O [RHEA:12460]

Sub-pathway: oxaloacetate from (S)-malate (quinone route)
Step 1 of 1: malate dehydrogenase (quinone) (EC 1.1.5.4). Genes: mqo (AXW67_36995, A0A176ZFQ0)
  (S)-malate + a quinone = a quinol + oxaloacetate [RHEA:46012]

Sub-pathway: isocitrate from oxaloacetate
Step 1 of 2: citrate synthase (unknown stereospecificity) (EC 2.3.3.16); citrate (Si)-synthase (EC 2.3.3.1). Genes: gltA (AXW67_17205, A0A176Z5R3), AXW67_10415 (A0A176Z963)
  oxaloacetate + acetyl-CoA + H2O = citrate + CoA + H(+) [RHEA:16845]
Step 2 of 2: aconitate hydratase (EC 4.2.1.3); 2-methylisocitrate dehydratase (EC 4.2.1.99). Genes: AXW67_09200 (A0A176ZBP5)
  citrate = D-threo-isocitrate [RHEA:10336]
  (2S,3R)-3-hydroxybutane-1,2,3-tricarboxylate = 2-methyl-cis-aconitate + H2O [RHEA:17941]

Not placed at a step:
Other members. Genes: AXW67_10410 (A0A176Z969), AXW67_08955 (A0A176ZBU3)

Pathway: tricarboxylic acid cycle (carbohydrate metabolism) in Bradyrhizobium neotropicale.
